Organism: Vulcaniibacterium tengchongense. Proteins placed by automatic annotation (unreviewed entries).

Sub-pathway: 5-aminolevulinate from L-glutamyl-tRNA(Glu)
Step 1 of 2: glutamyl-tRNA reductase (EC 1.2.1.70). Genes: hemA (EDC50_2984, A0A3N4V769)
  (S)-4-amino-5-oxopentanoate + tRNA(Glu) + NADP(+) = L-glutamyl-tRNA(Glu) + NADPH + H(+) [RHEA:12344]
Step 2 of 2: glutamate-1-semialdehyde 2,1-aminomutase (EC 5.4.3.8). Genes: hemL (EDC50_2626, A0A3N4UYC8)
  (S)-4-amino-5-oxopentanoate = 5-aminolevulinate [RHEA:14265]

Sub-pathway: coproporphyrinogen-III from 5-aminolevulinate
Step 1 of 4: porphobilinogen synthase (EC 4.2.1.24). Genes: EDC50_1734 (A0A3N4VEH6)
  2 5-aminolevulinate = porphobilinogen + 2 H2O + H(+) [RHEA:24064]
Step 2 of 4: hydroxymethylbilane synthase (EC 2.5.1.61). Genes: hemC (EDC50_1618, A0A3N4V9Y4)
  4 porphobilinogen + H2O = hydroxymethylbilane + 4 NH4(+) [RHEA:13185]
Step 3 of 4: uroporphyrinogen-III synthase (EC 4.2.1.75). Genes: EDC50_2062 (A0A3N4W2C9)
  hydroxymethylbilane = uroporphyrinogen III + H2O [RHEA:18965]
Step 4 of 4: uroporphyrinogen decarboxylase (EC 4.1.1.37). Genes: hemE (EDC50_0153, A0A3N4VDA8)
  uroporphyrinogen III + 4 H(+) = coproporphyrinogen III + 4 CO2 [RHEA:19865]

Sub-pathway: protoporphyrinogen-IX from coproporphyrinogen-III (O2 route)
Step 1 of 1: coproporphyrinogen oxidase (EC 1.3.3.3). Genes: hemF (EDC50_1706, A0A3N4VS26)
  coproporphyrinogen III + O2 + 2 H(+) = protoporphyrinogen IX + 2 CO2 + 2 H2O [RHEA:18257]

Sub-pathway: protoporphyrin-IX from protoporphyrinogen-IX
Step 1 of 1. Genes: EDC50_2455 (A0A3N4VTP6)
  protoporphyrinogen IX + 3 A = protoporphyrin IX + 3 AH2 [RHEA:62000]

Pathway: protoporphyrin-IX biosynthesis (porphyrin-containing compound metabolism) in Vulcaniibacterium tengchongense.
